Organism: Bugula neritina. Proteins placed by automatic annotation (unreviewed entries).

Member. Genes: EB796_023507 (A0A7J7IY90), EB796_017032 (A0A7J7JEL3)
  sphinganine + octadecanoyl-CoA = N-(octadecanoyl)-sphinganine + CoA + H(+) [RHEA:36547]
Other members. Genes: EB796_018358 (A0A7J7JCC8), EB796_014229 (A0A7J7JN47), EB796_005275 (A0A7J7KEY3), EB796_003916 (A0A7J7KHR4)

Pathway: sphingolipid metabolism (lipid metabolism) in Bugula neritina.
